# PYDC1
Organism: Homo sapiens
Evidence: text mining, prediction, high-throughput screens or automatic expansion of pathway diagrams; not curated as such by hand
Identifier: Q8WXC3
Protein name: Pyrin domain-containing protein 1

Text-mined or predicted regulation:
1. Transcription factors without a cited paper, each regulates transcription of PYDC1: EP300 [ENCODE-distal]; ZNF592 [ReMap, DoRothEA confidence D]

Intercellular roles and location: intracellular